Gut microbiome atlas model msp_0124: Carbon fixation in photosynthetic organisms
Organism: Candidatus Cibiobacter qucibialis (metagenomic species pangenome msp_0124)
3 reactions.
The model file names no subsystems; reactions are grouped by the subsystem or pathway that their identifiers have in BiGG, VMH, KEGG or MetaCyc, so a group may be only a fragment of its pathway.

- Phosphate + H+ + D-fructose-6-phosphate => H2O + Acetylphosphate + D-Erythrose4-phosphate in the cytosol. D-Fructose-6-phosphate D-erythrose-4-phosphate-lyase (EC 4.1.2.9, 4.1.2.22), no gene assigned.
- D-fructose-6-phosphate + Glyceraldehyde3-phosphate <=> D-Xylulose5-phosphate + D-Erythrose4-phosphate in the cytosol. D-Fructose 6-phosphate:D-glyceraldehyde-3-phosphate glycolaldehyde (EC 2.2.1.1), no gene assigned.
- Sedoheptulose 1,7-bisphosphate <=> Glycerone-phosphate + D-Erythrose4-phosphate in the cytosol. Sedoheptulose 1,7-bisphosphate D-glyceraldehyde-3-phosphate-lyase (EC 4.1.2.13), no gene assigned.